# Coenzyme metabolism > phylloquinone biosynthesis > 1,4-dihydroxy-2-naphthoyl-CoA thioesterase (MenH/DHNAT)

Organism: Cenchrus purpureus
Source: MapMan bin assignment (PLAZA 5.0)

Genes assigned to this bin (12):
GWHGAORA019256, GWHGAORA019255, GWHGAORA034430, GWHGAORA019214, GWHGAORA065018, GWHGAORA039462, GWHGAORA051383, GWHGAORA019215, GWHGAORA039463, GWHGAORA051382, GWHGAORA004397, GWHGAORA004396

Identifier: 7.14.6
Parent bin: Coenzyme metabolism > phylloquinone biosynthesis
